EMBL GEMs Halomonas subglaciescola ACAM 12: Alanine and Aspartate Metabolism
Organism: Halomonas subglaciescola ACAM 12
10 reactions and 10 genes.
The model file names no subsystems; reactions are grouped by the subsystem or pathway that their identifiers have in BiGG, VMH, KEGG or MetaCyc, so a group may be only a fragment of its pathway.

1. Alanine racemase (ALAR), EC 5.1.1.1
   L-Alanine <=> D-Alanine  (cytosol)
   Genes: WP_079552084.1

2. D-Amino acid dehydrogenase (DAAD), EC 1.4.99.1
   D-Alanine + FAD + H2O => FADH2 + Ammonium + Pyruvate  (cytosol)
   Genes: WP_079553576.1

3. L-alanine transaminase (ALATA_L), EC 2.6.1.2
   2-Oxoglutarate + L-Alanine <=> L-Glutamate + Pyruvate  (cytosol)
   Genes: WP_079554477.1

4. Aspartate transaminase (ASPTA), EC 2.6.1.1
   2-Oxoglutarate + L-Aspartate <=> L-Glutamate + Oxaloacetate  (cytosol)
   Genes: WP_079550402.1 or WP_079553663.1 or WP_079554477.1

5. E L-alanine-alpha-keto acid aminotransferase (ASPTA6), EC 2.6.1.12
   L-Alanine + Oxaloacetate <=> L-Aspartate + Pyruvate  (cytosol)
   Genes: WP_079554316.1

6. Asparagine synthase (glutamine-hydrolysing) (ASNS1), EC 6.3.5.4
   L-Aspartate + ATP + L-Glutamine + H2O => AMP + L-Asparagine + L-Glutamate + H+ + Diphosphate  (cytosol)
   Genes: WP_079553337.1

7. L-asparaginase (ASNN), EC 3.5.1.38
   L-Asparagine + H2O => L-Aspartate + Ammonium  (cytosol)
   Genes: WP_079554855.1

8. L-aspartate oxidase (ASPO1), EC 1.4.3.2
   L-Aspartate + H2O + O2 => Hydrogen peroxide + Ammonium + Oxaloacetate  (cytosol)
   Genes: WP_079554708.1

9. Aspartate semialdehyde dehydrogenase  irreversible (ASADi), EC 1.2.1.11
   4-Phospho-L-aspartate + H+ + NADPH => L-Aspartate 4-semialdehyde + NADP+ + Phosphate  (cytosol)
   Genes: WP_079550375.1

10. L-asparaginase (ASNNpp), EC 3.5.1.38
   L-Asparagine + H2O => L-Aspartate + Ammonium  (periplasm)
   Genes: WP_079554855.1